Organism: Marchantia polymorpha
Source: MapMan bin assignment (MapMan store resource 538)

Genes assigned to this bin (1):
- mapoly0007s0106

MapMan bin: Photosynthesis > photophosphorylation > chlororespiration > NADH dehydrogenase-like (NDH) complex > electron donor-binding subcomplex E > component NdhT
Identifier: 1.1.8.1.5.2
Parent bin: Photosynthesis > photophosphorylation > chlororespiration > NADH dehydrogenase-like (NDH) complex > electron donor-binding subcomplex E
